Organism: Devosia soli. Proteins placed by automatic annotation (unreviewed entries).

Sub-pathway: L-ornithine and urea from L-arginine
Step 1 of 1: arginase (EC 3.5.3.1). Genes: VW35_12775 (A0A0F5L6W2)
  L-arginine + H2O = urea + L-ornithine [RHEA:20569]

Pathway: urea cycle (nitrogen metabolism) in Devosia soli.
